MapMan bin: RNA processing > pre-mRNA splicing > spliceosome-associated non-snRNP MOS4-associated complex (MAC) > core components
Species: Physcomitrium patens
Database: MapMan bin assignment (PLAZA 5.0)
Identifier: 16.2.5.1
Parent bin: RNA processing > pre-mRNA splicing > spliceosome-associated non-snRNP MOS4-associated complex (MAC)
Child terms with annotated genes: RNA processing > pre-mRNA splicing > spliceosome-associated non-snRNP MOS4-associated complex (MAC) > core components > component MOS4 (2); RNA processing > pre-mRNA splicing > spliceosome-associated non-snRNP MOS4-associated complex (MAC) > core components > component CDC5/MAC1 (1); RNA processing > pre-mRNA splicing > spliceosome-associated non-snRNP MOS4-associated complex (MAC) > core components > component PRL1/MAC2 (2); RNA processing > pre-mRNA splicing > spliceosome-associated non-snRNP MOS4-associated complex (MAC) > core components > component MAC3 (2)

RNA processing > pre-mRNA splicing > spliceosome-associated non-snRNP MOS4-associated complex (MAC) > core components > component MOS4 (2):
LOC112286407, Pp3c15_21980

RNA processing > pre-mRNA splicing > spliceosome-associated non-snRNP MOS4-associated complex (MAC) > core components > component CDC5/MAC1 (1):
- LOC112280123 (cell division cycle 5-like protein)

RNA processing > pre-mRNA splicing > spliceosome-associated non-snRNP MOS4-associated complex (MAC) > core components > component PRL1/MAC2 (2):
- LOC112282669 (protein pleiotropic regulatory locus 1)
- LOC112293499 (protein pleiotropic regulatory locus 1)

RNA processing > pre-mRNA splicing > spliceosome-associated non-snRNP MOS4-associated complex (MAC) > core components > component MAC3 (2):
- LOC112283511 (pre-mRNA-processing factor 19)
- LOC112282899 (pre-mRNA-processing factor 19)
